Ubiquinone biosynthesis in Ahniella affigens

Class: Cofactor biosynthesis. Proteins placed by automatic annotation (unreviewed entries).

Member: 4-hydroxybenzoate polyprenyltransferase (EC 2.5.1.39). Genes: ubiA (C7S18_07695, A0A2P1PQH6)
  all-trans-octaprenyl diphosphate + 4-hydroxybenzoate = 4-hydroxy-3-(all-trans-octaprenyl)benzoate + diphosphate [RHEA:27782]
Member: 2-methoxy-6-polyprenyl-1,4-benzoquinol methylase (EC 2.1.1.201); demethylmenaquinone methyltransferase (EC 2.1.1.163). Genes: ubiE (C7S18_11975, A0A2P1PSQ0)
  a 2-methoxy-6-(all-trans-polyprenyl)benzene-1,4-diol + S-adenosyl-L-methionine = a 5-methoxy-2-methyl-3-(all-trans-polyprenyl)benzene-1,4-diol + S-adenosyl-L-homocysteine + H(+) [RHEA:28286]
  a 2-demethylmenaquinol + S-adenosyl-L-methionine = a menaquinol + S-adenosyl-L-homocysteine + H(+) [RHEA:42640]
Member: 3-demethylubiquinol 3-O-methyltransferase (EC 2.1.1.64); 2-polyprenyl-6-hydroxyphenol methylase (EC 2.1.1.222). Genes: ubiG (C7S18_13160, A0A2P1PTC4)
  a 3-demethylubiquinol + S-adenosyl-L-methionine = a ubiquinol + S-adenosyl-L-homocysteine + H(+) [RHEA:44380]
  a 3-(all-trans-polyprenyl)benzene-1,2-diol + S-adenosyl-L-methionine = a 2-methoxy-6-(all-trans-polyprenyl)phenol + S-adenosyl-L-homocysteine + H(+) [RHEA:31411]
Member: 3-demethoxyubiquinol 3-hydroxylase (EC 1.14.99.60). Genes: coq7 (C7S18_18520, A0A2P1PW25)
  a 5-methoxy-2-methyl-3-(all-trans-polyprenyl)benzene-1,4-diol + AH2 + O2 = a 3-demethylubiquinol + A + H2O [RHEA:50908]
Other members. Genes: C7S18_12815 (A0A2P1PT45), ubiJ (C7S18_12865, A0A2P1PT59), C7S18_12810 (A0A2P1PT65), ubiK (C7S18_17105, A0A2P1PVB2), C7S18_12860 (A0A2P1PZ27)
